Organism: Clostridium acidisoli DSM 12555. Proteins placed by automatic annotation (unreviewed entries).

Sub-pathway: UDP-alpha-D-glucuronate from UDP-alpha-D-glucose
Step 1 of 1: UDP-glucose 6-dehydrogenase (EC 1.1.1.22). Genes: SAMN02745134_00538 (A0A1W1X362), SAMN02745134_02097 (A0A1W1XJI4)
  UDP-alpha-D-glucose + 2 NAD(+) + H2O = UDP-alpha-D-glucuronate + 2 NADH + 3 H(+) [RHEA:23596]

Pathway: UDP-alpha-D-glucuronate biosynthesis (nucleotide-sugar biosynthesis) in Clostridium acidisoli DSM 12555.
